A KEGG organism pathway
Organism: Capnocytophaga canis (Prokaryotes > Bacteria > Bacteroidota > Capnocytophaga)
Derived from the reference map by orthology, which does not show that the pathway is active here.
Only part of this genome's gene assignments is listed here.

## Reactions
- L-Threonine => 2-Oxobutanoate. L-Threonine <=> 2-Oxobutanoate + Ammonia (R00996, EC 4.3.1.19). Catalysed by threonine dehydratase: ilvA (ACF3OB_10840).

Name of this pathway: Valine, leucine and isoleucine biosynthesis - Capnocytophaga canis
KEGG pathway cacs00290
Class: Metabolism > Amino acid metabolism

## Modules complete in this genome
- Isoleucine biosynthesis, threonine => 2-oxobutanoate => isoleucine (M00570)
